Organism: Haloterrigena turkmenica DSM 5511. Proteins placed by automatic annotation (unreviewed entries).

Sub-pathway: 1,4-dihydroxy-2-naphthoate from chorismate
Step 2 of 7: 2-succinyl-5-enolpyruvyl-6-hydroxy-3-cyclohexene-1-carboxylic-acid synthase (EC 2.2.1.9). Genes: menD (Htur_1783, D2RS87)
  isochorismate + 2-oxoglutarate + H(+) = 5-enolpyruvoyl-6-hydroxy-2-succinyl-cyclohex-3-ene-1-carboxylate + CO2 [RHEA:25593]
Step 4 of 7: o-succinylbenzoate synthase (EC 4.2.1.113). Genes: menC (Htur_1775, D2RS79)
  (1R,6R)-6-hydroxy-2-succinyl-cyclohexa-2,4-diene-1-carboxylate = 2-succinylbenzoate + H2O [RHEA:10196]
Step 6 of 7: 1,4-dihydroxy-2-naphthoyl-CoA synthase (EC 4.1.3.36). Genes: menB (Htur_1780, D2RS84)
  2-succinylbenzoyl-CoA + H(+) = 1,4-dihydroxy-2-naphthoyl-CoA + H2O [RHEA:26562]

Pathway: 1,4-dihydroxy-2-naphthoate biosynthesis (quinol/quinone metabolism) in Haloterrigena turkmenica DSM 5511.
